Organism: Candidatus Methanomethylophilus alvi Mx1201. Proteins placed by automatic annotation (unreviewed entries).

Member: pyridoxal 5'-phosphate synthase (glutamine hydrolyzing) (EC 4.3.3.6). Genes: pdxS (MMALV_08530, M9SB89)
  aldehydo-D-ribose 5-phosphate + D-glyceraldehyde 3-phosphate + L-glutamine = pyridoxal 5'-phosphate + L-glutamate + phosphate + 3 H2O + H(+) [RHEA:31507]
Member: pyridoxal 5'-phosphate synthase (glutamine hydrolyzing) (EC 4.3.3.6); glutaminase (EC 3.5.1.2). Genes: pdxT (MMALV_08520, M9SDT3)
  aldehydo-D-ribose 5-phosphate + D-glyceraldehyde 3-phosphate + L-glutamine = pyridoxal 5'-phosphate + L-glutamate + phosphate + 3 H2O + H(+) [RHEA:31507]
  L-glutamine + H2O = L-glutamate + NH4(+) [RHEA:15889]

Pathway: pyridoxal 5'-phosphate biosynthesis (cofactor biosynthesis) in Candidatus Methanomethylophilus alvi Mx1201.
